Bacteroides thetaiotaomicron BFG-357

Carbohydrate-active enzymes of this genome, by CAZy family (locus or protein name [GenBank protein]).
Taxonomy ID: 818
Lineage: cellular organisms; Bacteria; Pseudomonadati; FCB group; Bacteroidota/Chlorobiota group; Bacteroidota; Bacteroidia; Bacteroidales; Bacteroidaceae; Bacteroides
Glycoside Hydrolases (GH) in 129 proteins; GlycosylTransferases (GT) in 67 proteins; Polysaccharide Lyases (PL) in 15 proteins; Carbohydrate Esterases (CE) in 18 proteins; Carbohydrate-Binding Modules (CBM) in 12 proteins

GH2
  NXY15_00285 (fragment) [UVV55200.1]
  NXY15_05770 (fragment) [UVV55048.1]
  NXY15_05765 (fragment) [UVV54022.1]
  NXY15_08805 (fragment) [UVV54361.1]
  NXY15_06930 [UVV54158.1]
  NXY15_08800 (fragment) [UVV54360.1]
  NXY15_12515 [UVV54739.1]
  NXY15_04025 (fragment) [UVV53787.1]
GH2+CBM32
  NXY15_04020 (fragment) [UVV53786.1]
GH3
  NXY15_04010 (fragment) [UVV53784.1]
  NXY15_06985 (fragment) [UVV54162.1]
  NXY15_06980 (fragment) [UVV54161.1]
GH13
  NXY15_09350 (fragment) [UVV54415.1]
  NXY15_09360 (fragment) [UVV54416.1]
  NXY15_15830 [UVV51733.1]
GH13+CBM58
  NXY15_09355 (fragment) [UVV55074.1]
GH16
  NXY15_02090 [UVV53536.1]
  NXY15_03340 [UVV53679.1]
GH18
  NXY15_26385 (fragment) [UVV55170.1]
  NXY15_13515 (fragment) [UVV54844.1]
  NXY15_23665 [UVV52558.1]
  NXY15_15945 (fragment) [UVV51741.1]
  NXY15_19635 (fragment) [UVV52136.1]
  NXY15_03345 [UVV53680.1]
  NXY15_19590 [UVV52130.1]
  NXY15_19630 (fragment) [UVV52135.1]
  NXY15_23670 (fragment) [UVV52559.1]
  NXY15_09720 [UVV54457.1]
GH20
  NXY15_10425 [UVV54531.1]
  NXY15_01570 [UVV53470.1]
  NXY15_13370 (fragment) [UVV54832.1]
  NXY15_13380 (fragment) [UVV55095.1]
  NXY15_13375 (fragment) [UVV54833.1]
  NXY15_08790 [UVV54358.1]
GH23
  NXY15_13990 [UVV54908.1]
GH24
  NXY15_14820 [UVV55012.1]
GH28
  NXY15_19780 [UVV52153.1]
  NXY15_01075 [UVV53413.1]
GH29
  NXY15_00300 [UVV53300.1]
  NXY15_10960 (fragment) [UVV55087.1]
  NXY15_27880 [UVV53043.1]
GH30
  NXY15_05270 (fragment) [UVV53963.1]
  NXY15_05275 (fragment) [UVV53964.1]
GH31
  NXY15_05700 (fragment) [UVV54016.1]
  NXY15_05705 (fragment) [UVV54017.1]
GH32
  NXY15_27385 [UVV55176.1]
  NXY15_27360 [UVV55175.1]
GH33
  NXY15_19815 (fragment) [UVV52158.1]
  NXY15_19810 (fragment) [UVV52157.1]
GH35
  NXY15_11995 (fragment) [UVV54680.1]
  NXY15_12005 (fragment) [UVV54682.1]
  NXY15_12000 (fragment) [UVV54681.1]
GH36
  NXY15_09980 [UVV54482.1]
GH42
  NXY15_11930 [UVV55091.1]
GH43
  NXY15_17585 (fragment) [UVV51919.1]
  NXY15_09150 (fragment) [UVV54393.1]
  NXY15_28175 (fragment) [UVV53075.1]
  NXY15_17000 (fragment) [UVV51848.1]
  NXY15_17580 (fragment) [UVV51918.1]
  NXY15_04345 [UVV53841.1]
  NXY15_09140 (fragment) [UVV54391.1]
  NXY15_04490 (fragment) [UVV53865.1]
  NXY15_04750 [UVV53901.1]
  NXY15_28180 (fragment) [UVV53076.1]
  NXY15_29715 [UVV53253.1]
  NXY15_17005 (fragment) [UVV51849.1]
  NXY15_07970 [UVV54264.1]
GH43+CBM32
  NXY15_09145 (fragment) [UVV54392.1]
GH43+CBM91
  NXY15_09155 (fragment) [UVV54394.1]
GH43+GH106
  NXY15_04485 (fragment) [UVV53864.1]
GH51
  NXY15_05800 (fragment) [UVV54026.1]
  NXY15_09120 (fragment) [UVV54390.1]
  NXY15_17540 [UVV51916.1]
  NXY15_05805 (fragment) [UVV54027.1]
GH66
  NXY15_05735 (fragment) [UVV54020.1]
  NXY15_05730 (fragment) [UVV54019.1]
GH73
  NXY15_15020 [UVV51633.1]
GH76
  NXY15_06990 [UVV54163.1]
  NXY15_28360 (fragment) [UVV53106.1]
  NXY15_28365 (fragment) [UVV53107.1]
  NXY15_09955 (fragment) [UVV54478.1]
  NXY15_09960 (fragment) [UVV54479.1]
  NXY15_09965 (fragment) [UVV54480.1]
  NXY15_28355 (fragment) [UVV53105.1]
  NXY15_08045 [UVV54268.1]
GH78
  NXY15_19820 (fragment) [UVV52159.1]
  NXY15_01940 (fragment) [UVV55019.1]
GH88
  NXY15_07290 [UVV54192.1]
  NXY15_04495 [UVV53866.1]
GH89
  NXY15_18220 [UVV51991.1]
GH92
  NXY15_11470 [UVV54630.1]
  NXY15_08410 (fragment) [UVV54308.1]
  NXY15_01885 (fragment) [UVV53511.1]
  NXY15_29705 (fragment) [UVV53251.1]
  NXY15_29650 (fragment) [UVV53242.1]
  NXY15_29710 (fragment) [UVV53252.1]
  NXY15_01890 (fragment) [UVV53512.1]
  NXY15_11185 [UVV54612.1]
  NXY15_29700 (fragment) [UVV55195.1]
  NXY15_29645 (fragment) [UVV53241.1]
  NXY15_01895 (fragment) [UVV53513.1]
  NXY15_08415 (fragment) [UVV54309.1]
GH95
  NXY15_15555 (fragment) [UVV51707.1]
  NXY15_15560 (fragment) [UVV51708.1]
GH97
  NXY15_06180 (fragment) [UVV54075.1]
  NXY15_28165 [UVV53074.1]
  NXY15_06185 (fragment) [UVV54076.1]
GH99
  NXY15_10400 [UVV54528.1]
GH105
  NXY15_12105 [UVV54695.1]
  NXY15_11695 [UVV54652.1]
  NXY15_04560 (fragment) [UVV53878.1]
  NXY15_09295 [UVV54409.1]
  NXY15_04565 (fragment) [UVV53879.1]
GH106
  NXY15_04480 (fragment) [UVV53863.1]
GH110
  NXY15_12590 (fragment) [UVV54752.1]
  NXY15_06160 [UVV54072.1]
  NXY15_12595 (fragment) [UVV54753.1]
GH125
  NXY15_08400 [UVV55065.1]
GH130
  NXY15_09870 [UVV54469.1]
  NXY15_11615 [UVV54649.1]
GH140
  NXY15_19835 [UVV52162.1]
GH141
  NXY15_19890 [UVV52166.1]
GH154
  NXY15_05230 [UVV53956.1]
  NXY15_04510 [UVV53869.1]
GH159
  NXY15_04360 (fragment) [UVV53842.1]
  NXY15_04365 (fragment) [UVV53843.1]
GH195
  NXY15_27530 (fragment) [UVV53009.1]
GT2
  NXY15_27080 [UVV52959.1]
  NXY15_24040 (fragment) [UVV52594.1]
  NXY15_26470 [UVV52900.1]
  NXY15_04180 [UVV53815.1]
  NXY15_26480 [UVV52902.1]
  NXY15_16925 [UVV51839.1]
  NXY15_07480 [UVV54216.1]
  NXY15_07390 (fragment) [UVV54201.1]
  NXY15_23990 [UVV52587.1]
  NXY15_19065 [UVV52072.1]
  NXY15_07435 [UVV54209.1]
  NXY15_18460 [UVV52014.1]
  NXY15_04225 [UVV53824.1]
  NXY15_07380 [UVV54199.1]
  NXY15_24025 [UVV52592.1]
  NXY15_04125 (fragment) [UVV53804.1]
  NXY15_04740 [UVV53900.1]
  NXY15_18430 (fragment) [UVV52011.1]
  NXY15_04170 [UVV53813.1]
  NXY15_17800 [UVV51946.1]
  NXY15_07395 (fragment) [UVV54202.1]
  NXY15_07420 (fragment) [UVV54206.1]
GT4
  NXY15_04735 [UVV53899.1]
  NXY15_27100 (fragment) [UVV52963.1]
  NXY15_18455 [UVV52013.1]
  NXY15_04690 (fragment) [UVV53895.1]
  NXY15_17765 [UVV51939.1]
  NXY15_04115 [UVV53802.1]
  NXY15_07400 [UVV54203.1]
  NXY15_24075 [UVV52600.1]
  NXY15_17750 (fragment) [UVV51936.1]
  NXY15_22735 (fragment) [UVV52459.1]
  NXY15_22780 [UVV52468.1]
  NXY15_27095 (fragment) [UVV52962.1]
  NXY15_00040 [UVV53270.1]
  NXY15_04685 (fragment) [UVV53894.1]
  NXY15_22720 [UVV52456.1]
  NXY15_19070 [UVV52073.1]
  NXY15_07410 [UVV54204.1]
  NXY15_04670 [UVV53891.1]
GT5
  NXY15_12905 (fragment) [UVV54789.1]
GT8
  NXY15_22785 [UVV52469.1]
  NXY15_04165 [UVV53812.1]
GT14
  NXY15_04150 (fragment) [UVV53809.1]
  NXY15_04155 [UVV53810.1]
  NXY15_04145 (fragment) [UVV53808.1]
  NXY15_07470 (fragment) [UVV54215.1]
GT19
  NXY15_11255 (LpxB) [UVV54617.1]
GT25
  NXY15_26490 (fragment) [UVV52904.1]
  NXY15_26485 (fragment) [UVV52903.1]
GT28
  NXY15_07880 (fragment) [UVV54260.1]
  NXY15_07875 (fragment) [UVV54259.1]
GT30
  NXY15_02755 [UVV53606.1]
GT32
  NXY15_09840 (fragment) [UVV54463.1]
  NXY15_09850 (fragment) [UVV54465.1]
  NXY15_09845 (fragment) [UVV54464.1]
  NXY15_04160 [UVV53811.1]
GT101
  NXY15_19075 [UVV52074.1]
GT119
  NXY15_10095 (RodA) [UVV54492.1]
GT121
  NXY15_21930 [UVV52364.1]
  NXY15_08430 [UVV54312.1]
GT122
  NXY15_17770 [UVV51940.1]
GT129
  NXY15_26475 [UVV52901.1]
  NXY15_04120 [UVV53803.1]
  NXY15_24035 [UVV52593.1]
GTnc
  NXY15_07365 [UVV54197.1]
  NXY15_04110 [UVV53801.1]
PL1
  NXY15_11765 (fragment) [UVV54659.1]
  NXY15_11760 (fragment) [UVV54658.1]
PL8
  NXY15_15575 (fragment) [UVV51711.1]
PL9
  NXY15_12085 [UVV54693.1]
  NXY15_12160 (fragment) [UVV54701.1]
  NXY15_12155 (fragment) [UVV54700.1]
PL10
  NXY15_00720 (PelA) [UVV53364.1]
PL11
  NXY15_11965 (fragment) [UVV54678.1]
  NXY15_11960 (fragment) [UVV54677.1]
PL12
  NXY15_15600 [UVV51713.1]
PL13
  NXY15_15685 [UVV51718.1]
PL27
  NXY15_16990 (fragment) [UVV51847.1]
PL29
  NXY15_07135 (fragment) [UVV54175.1]
  NXY15_07140 (fragment) [UVV54176.1]
PL33
  NXY15_04955 (fragment) [UVV53924.1]
CE2
  NXY15_18120 (fragment) [UVV51978.1]
  NXY15_18115 (fragment) [UVV55126.1]
CE9
  NXY15_08710 (fragment) [UVV54344.1]
  NXY15_21825 (NagA) [UVV52351.1]
  NXY15_08715 (fragment) [UVV54345.1]
  NXY15_21820 (NagA) [UVV52350.1]
CE11
  NXY15_12285 [UVV54713.1]
CE20
  NXY15_06060 (fragment) [UVV54060.1]
  NXY15_08785 (fragment) [UVV54357.1]
  NXY15_19990 [UVV52174.1]
  NXY15_06065 (fragment) [UVV54061.1]
  NXY15_27510 (fragment) [UVV53007.1]
  NXY15_06025 [UVV54059.1]
  NXY15_18260 [UVV51995.1]
  NXY15_27515 (fragment) [UVV53008.1]
  NXY15_06070 (fragment) [UVV54062.1]
  NXY15_18090 (fragment) [UVV51973.1]
CEnc
  NXY15_12140 [UVV54699.1]
CBM6
  NXY15_16360 [UVV55115.1]
CBM32
  NXY15_00310 [UVV53302.1]
  NXY15_11295 (fragment) [UVV54619.1]
  NXY15_15405 (fragment) [UVV51692.1]
  NXY15_20770 [UVV52243.1]
CBM50
  NXY15_10755 [UVV54567.1]
CBM51+GH27
  NXY15_08750 [UVV54350.1]
CBM62
  NXY15_08470 [UVV54319.1]